A KEGG organism pathway
Organism: Staphylococcus simulans (Prokaryotes > Bacteria > Bacilli > Staphylococcus)
Derived from the reference map by orthology, which does not show that the pathway is active here.

Reaction sequence 1
(1) Pyruvate + Thiamin diphosphate => 2-(alpha-Hydroxyethyl)thiamine diphosphate. Pyruvate + Thiamin diphosphate <=> 2-(alpha-Hydroxyethyl)thiamine diphosphate + CO2 (R00014, EC 1.2.4.1). Catalysed by pyruvate dehydrogenase E1 component subunit alpha: pdhA (AL483_06360); pyruvate dehydrogenase E1 component subunit beta: AL483_06355.
(2) 2-(alpha-Hydroxyethyl)thiamine diphosphate + Enzyme N6-(lipoyl)lysine <=> [Dihydrolipoyllysine-residue acetyltransferase] S-acetyldihydrolipoyllysine + Thiamin diphosphate (R03270, EC 1.2.4.1). Catalysed by pyruvate dehydrogenase E1 component subunit alpha: pdhA; pyruvate dehydrogenase E1 component subunit beta: AL483_06355.
(3) [Dihydrolipoyllysine-residue acetyltransferase] S-acetyldihydrolipoyllysine => Acetyl-CoA + Enzyme N6-(dihydrolipoyl)lysine. Acetyl-CoA + Enzyme N6-(dihydrolipoyl)lysine <=> CoA + [Dihydrolipoyllysine-residue acetyltransferase] S-acetyldihydrolipoyllysine (R02569, EC 2.3.1.12). Catalysed by pyruvate dehydrogenase E2 component (dihydrolipoyllysine-residue acetyltransferase): AL483_06350, AL483_11220.
  Alternative to steps 1-3: Pyruvate => Acetyl-CoA. Pyruvate + CoA + NAD+ <=> Acetyl-CoA + CO2 + NADH + H+ (R00209, EC 1.2.1.104). Catalysed by pyruvate dehydrogenase E1 component subunit alpha: pdhA; pyruvate dehydrogenase E1 component subunit beta: AL483_06355; dihydrolipoyl dehydrogenase: lpdA (AL483_04235), lpdA (AL483_06345), lpdA (AL483_11235); pyruvate dehydrogenase E2 component (dihydrolipoyllysine-residue acetyltransferase): AL483_06350, AL483_11220.
(4) Enzyme N6-(dihydrolipoyl)lysine <=> Enzyme N6-(lipoyl)lysine. Enzyme N6-(dihydrolipoyl)lysine + NAD+ <=> Enzyme N6-(lipoyl)lysine + NADH + H+ (R07618, EC 1.8.1.4). Catalysed by dihydrolipoyl dehydrogenase: lpdA.

Reaction sequence 2
(1) Glycine + Lipoylprotein <=> [Protein]-S8-aminomethyldihydrolipoyllysine + CO2 (R03425, EC 1.4.4.2). Catalysed by glycine cleavage system P protein (glycine dehydrogenase) subunit 1: AL483_04135; glycine cleavage system P protein (glycine dehydrogenase) subunit 2: AL483_04140.
(2) [Protein]-S8-aminomethyldihydrolipoyllysine + Tetrahydrofolate <=> Dihydrolipoylprotein + 5,10-Methylenetetrahydrofolate + Ammonia (R04125, EC 2.1.2.10). Catalysed by glycine cleavage system T protein (aminomethyltransferase): gcvT (AL483_04130).
(3) Dihydrolipoylprotein <=> Lipoylprotein. Dihydrolipoylprotein + NAD+ <=> Lipoylprotein + NADH + H+ (R03815, EC 1.8.1.4). Catalysed by dihydrolipoyl dehydrogenase: lpdA.
(4) From the substrate of step 2: Glycine + Tetrahydrofolate => Ammonia + 5,10-Methylenetetrahydrofolate. Glycine + Tetrahydrofolate + NAD+ <=> 5,10-Methylenetetrahydrofolate + Ammonia + CO2 + NADH + H+ (R01221, EC 1.4.1.27). Catalysed by glycine cleavage system P protein (glycine dehydrogenase) subunit 1: AL483_04135; glycine cleavage system P protein (glycine dehydrogenase) subunit 2: AL483_04140; dihydrolipoyl dehydrogenase: lpdA; glycine cleavage system T protein (aminomethyltransferase): gcvT; glycine cleavage system H protein: gcvH (AL483_07480).

Reaction sequence 3
(1) Octanoyl-[acp] => [Glycine cleavage system H]-N6-octanoyl-L-lysine. Octanoyl-[acp] + Glycine cleavage system H <=> [Glycine cleavage system H]-N6-octanoyl-L-lysine + Acyl-carrier protein (R12428, EC 2.3.1.181). Catalysed by lipoyl(octanoyl) transferase: AL483_04150.
(2) [Glycine cleavage system H]-N6-octanoyl-L-lysine => Dihydrolipoylprotein. [Glycine cleavage system H]-N6-octanoyl-L-lysine + [Fe-S] cluster scaffold protein carrying a [4Fe-4S]2+ cluster + 2 S-Adenosyl-L-methionine + 2 Reduced [2Fe-2S] ferredoxin + 8 H+ <=> Dihydrolipoylprotein + [Fe-S] cluster scaffold protein + 2 Hydrogen sulfide + 4 Fe2+ + 2 L-Methionine + 2 5'-Deoxyadenosine + 2 Oxidized [2Fe-2S] ferredoxin (R12424, EC 2.8.1.8). Catalysed by lipoyl synthase: lipA (AL483_07325).
(3) Dihydrolipoylprotein => Enzyme N6-(dihydrolipoyl)lysine. Dihydrolipoylprotein + Lipoyl-carrier protein E2 <=> Glycine cleavage system H + Enzyme N6-(dihydrolipoyl)lysine (R12432, EC 2.3.1.204). Catalysed by lipoyl-[GcvH]:protein N-lipoyltransferase: AL483_08610.

Further reactions
  [Lipoyl-carrier protein E2]-N6-octanoyl-L-lysine => Enzyme N6-(dihydrolipoyl)lysine. [Lipoyl-carrier protein E2]-N6-octanoyl-L-lysine + [Fe-S] cluster scaffold protein carrying a [4Fe-4S]2+ cluster + 2 S-Adenosyl-L-methionine + 2 Reduced [2Fe-2S] ferredoxin + 8 H+ <=> Enzyme N6-(dihydrolipoyl)lysine + [Fe-S] cluster scaffold protein + 2 Hydrogen sulfide + 4 Fe2+ + 2 L-Methionine + 2 5'-Deoxyadenosine + 2 Oxidized [2Fe-2S] ferredoxin (R12423, EC 2.8.1.8). Catalysed by lipoyl synthase: lipA.
  Links Enzyme N6-(dihydrolipoyl)lysine + 2-Methylpropanoyl-CoA and [Dihydrolipoyllysine-residue (2-methylpropanoyl)transferase] S-(2-methylpropanoyl)dihydrolipoyllysine. 2-Methylpropanoyl-CoA + Enzyme N6-(dihydrolipoyl)lysine <=> CoA + [Dihydrolipoyllysine-residue (2-methylpropanoyl)transferase] S-(2-methylpropanoyl)dihydrolipoyllysine (R02662, EC 2.3.1.168). Catalysed by 2-oxoisovalerate dehydrogenase E2 component (dihydrolipoyl transacylase): AL483_04250.
  Links Enzyme N6-(dihydrolipoyl)lysine + (S)-2-Methylbutanoyl-CoA and [Dihydrolipoyllysine-residue (2-methylpropanoyl)transferase] S-(2-methylbutanoyl)dihydrolipoyllysine. (S)-2-Methylbutanoyl-CoA + Enzyme N6-(dihydrolipoyl)lysine <=> CoA + [Dihydrolipoyllysine-residue (2-methylpropanoyl)transferase] S-(2-methylbutanoyl)dihydrolipoyllysine (R03174, EC 2.3.1.168). Catalysed by 2-oxoisovalerate dehydrogenase E2 component (dihydrolipoyl transacylase): AL483_04250.
  Links Enzyme N6-(dihydrolipoyl)lysine + 3-Methylbutanoyl-CoA and [Dihydrolipoyllysine-residue (2-methylpropanoyl)transferase] S-(3-methylbutanoyl)dihydrolipoyllysine. 3-Methylbutanoyl-CoA + Enzyme N6-(dihydrolipoyl)lysine <=> CoA + [Dihydrolipoyllysine-residue (2-methylpropanoyl)transferase] S-(3-methylbutanoyl)dihydrolipoyllysine (R04097, EC 2.3.1.168). Catalysed by 2-oxoisovalerate dehydrogenase E2 component (dihydrolipoyl transacylase): AL483_04250.
  2-Oxoglutarate + Thiamin diphosphate => 3-Carboxy-1-hydroxypropyl-ThPP. 2-Oxoglutarate + Thiamin diphosphate <=> 3-Carboxy-1-hydroxypropyl-ThPP + CO2 (R00621, EC 1.2.4.2). Catalysed by 2-oxoglutarate dehydrogenase E1 component: AL483_04645.
  3-Carboxy-1-hydroxypropyl-ThPP + Enzyme N6-(lipoyl)lysine <=> [Dihydrolipoyllysine-residue succinyltransferase] S-succinyldihydrolipoyllysine + Thiamin diphosphate (R03316, EC 1.2.4.2). Catalysed by 2-oxoglutarate dehydrogenase E1 component: AL483_04645.
  Links Thiamin diphosphate + 3-Methyl-2-oxobutanoic acid and 2-Methyl-1-hydroxypropyl-ThPP. 3-Methyl-2-oxobutanoic acid + Thiamin diphosphate <=> 2-Methyl-1-hydroxypropyl-ThPP + CO2 (R07599, EC 1.2.4.4). Catalysed by 2-oxoisovalerate dehydrogenase E1 component subunit alpha: AL483_04240; 2-oxoisovalerate dehydrogenase E1 component subunit beta: AL483_04245.
  Links 2-Methyl-1-hydroxypropyl-ThPP + Enzyme N6-(lipoyl)lysine and Thiamin diphosphate + [Dihydrolipoyllysine-residue (2-methylpropanoyl)transferase] S-(2-methylpropanoyl)dihydrolipoyllysine. 2-Methyl-1-hydroxypropyl-ThPP + Enzyme N6-(lipoyl)lysine <=> [Dihydrolipoyllysine-residue (2-methylpropanoyl)transferase] S-(2-methylpropanoyl)dihydrolipoyllysine + Thiamin diphosphate (R07600, EC 1.2.4.4). Catalysed by 2-oxoisovalerate dehydrogenase E1 component subunit alpha: AL483_04240; 2-oxoisovalerate dehydrogenase E1 component subunit beta: AL483_04245.
  Links Thiamin diphosphate + 4-Methyl-2-oxopentanoate and 3-Methyl-1-hydroxybutyl-ThPP. 4-Methyl-2-oxopentanoate + Thiamin diphosphate <=> 3-Methyl-1-hydroxybutyl-ThPP + CO2 (R07601, EC 1.2.4.4). Catalysed by 2-oxoisovalerate dehydrogenase E1 component subunit alpha: AL483_04240; 2-oxoisovalerate dehydrogenase E1 component subunit beta: AL483_04245.
  Links 3-Methyl-1-hydroxybutyl-ThPP + Enzyme N6-(lipoyl)lysine and Thiamin diphosphate + [Dihydrolipoyllysine-residue (2-methylpropanoyl)transferase] S-(3-methylbutanoyl)dihydrolipoyllysine. 3-Methyl-1-hydroxybutyl-ThPP + Enzyme N6-(lipoyl)lysine <=> [Dihydrolipoyllysine-residue (2-methylpropanoyl)transferase] S-(3-methylbutanoyl)dihydrolipoyllysine + Thiamin diphosphate (R07602, EC 1.2.4.4). Catalysed by 2-oxoisovalerate dehydrogenase E1 component subunit alpha: AL483_04240; 2-oxoisovalerate dehydrogenase E1 component subunit beta: AL483_04245.
  Links Thiamin diphosphate + (S)-3-Methyl-2-oxopentanoic acid and 2-Methyl-1-hydroxybutyl-ThPP. (S)-3-Methyl-2-oxopentanoic acid + Thiamin diphosphate <=> 2-Methyl-1-hydroxybutyl-ThPP + CO2 (R07603, EC 1.2.4.4). Catalysed by 2-oxoisovalerate dehydrogenase E1 component subunit alpha: AL483_04240; 2-oxoisovalerate dehydrogenase E1 component subunit beta: AL483_04245.
  Links 2-Methyl-1-hydroxybutyl-ThPP + Enzyme N6-(lipoyl)lysine and Thiamin diphosphate + [Dihydrolipoyllysine-residue (2-methylpropanoyl)transferase] S-(2-methylbutanoyl)dihydrolipoyllysine. 2-Methyl-1-hydroxybutyl-ThPP + Enzyme N6-(lipoyl)lysine <=> [Dihydrolipoyllysine-residue (2-methylpropanoyl)transferase] S-(2-methylbutanoyl)dihydrolipoyllysine + Thiamin diphosphate (R07604, EC 1.2.4.4). Catalysed by 2-oxoisovalerate dehydrogenase E1 component subunit alpha: AL483_04240; 2-oxoisovalerate dehydrogenase E1 component subunit beta: AL483_04245.
  [Dihydrolipoyllysine-residue succinyltransferase] S-glutaryldihydrolipoyllysine => Enzyme N6-(dihydrolipoyl)lysine + Glutaryl-CoA. Glutaryl-CoA + Enzyme N6-(dihydrolipoyl)lysine <=> CoA + [Dihydrolipoyllysine-residue succinyltransferase] S-glutaryldihydrolipoyllysine (R02571, EC 2.3.1.61). Catalysed by 2-oxoglutarate dehydrogenase E2 component (dihydrolipoamide succinyltransferase): sucB (AL483_04650).
  [Dihydrolipoyllysine-residue succinyltransferase] S-succinyldihydrolipoyllysine => Succinyl-CoA + Enzyme N6-(dihydrolipoyl)lysine. Succinyl-CoA + Enzyme N6-(dihydrolipoyl)lysine <=> CoA + [Dihydrolipoyllysine-residue succinyltransferase] S-succinyldihydrolipoyllysine (R02570, EC 2.3.1.61). Catalysed by 2-oxoglutarate dehydrogenase E2 component (dihydrolipoamide succinyltransferase): sucB.
  (R)-Lipoate => Lipoyl-AMP. ATP + (R)-Lipoate <=> Diphosphate + Lipoyl-AMP (R07770, EC 6.3.1.20). Catalysed by lipoate---protein ligase: AL483_06725.
  Octanoic acid => [Lipoyl-carrier protein E2]-N6-octanoyl-L-lysine. ATP + Octanoic acid + Lipoyl-carrier protein E2 <=> [Lipoyl-carrier protein E2]-N6-octanoyl-L-lysine + AMP + Diphosphate (R12429, EC 6.3.1.20). Catalysed by lipoate---protein ligase: AL483_06725.
  (R)-Lipoate => Lipoylprotein. ATP + (R)-Lipoate + Glycine cleavage system H <=> Lipoylprotein + AMP + Diphosphate (R12433, EC 6.3.1.20). Catalysed by lipoate---protein ligase: AL483_06725.
  Dihydrolipoate => Dihydrolipoyl-AMP. ATP + Dihydrolipoate <=> Dihydrolipoyl-AMP + Diphosphate (R12434). Catalysed by lipoate---protein ligase: AL483_06725.
  (R)-Lipoate => Enzyme N6-(lipoyl)lysine. ATP + (R)-Lipoate + Lipoyl-carrier protein E2 <=> Enzyme N6-(lipoyl)lysine + AMP + Diphosphate (R12449, EC 6.3.1.20). Catalysed by lipoate---protein ligase: AL483_06725.

This pathway is Lipoic acid metabolism - Staphylococcus simulans.
KEGG pathway ssif00785
Class: Metabolism > Metabolism of cofactors and vitamins

Modules complete in this genome
  Glycine cleavage system (M00621)
  Pyruvate oxidation, pyruvate => acetyl-CoA (M00307)
  Lipoic acid biosynthesis, animals and bacteria, octanoyl-ACP => dihydrolipoyl-H => dihydrolipoyl-E2 (M00883)
